Organism: Chlamydomonas reinhardtii
Source: MapMan bin assignment (PLAZA 5.0)

Component MCM2 (1):
CHLRE_07g338000v5

Component MCM3 (1):
CHLRE_06g295700v5

Component MCM4 (1):
CHLRE_07g316850v5

Component MCM5 (1):
CHLRE_01g023150v5

Component MCM6 (1):
CHLRE_03g178650v5

Component MCM7 (1):
CHLRE_10g455850v5

Associated component ETG1 (1):
- CHLRE_01g030150v5 (uncharacterized protein)

Associated component BICE1 (1):
CHLRE_07g312100v5

MapMan bin: Cell cycle organisation > DNA replication > preinitiation > MCM replicative DNA helicase complex
Identifier: 13.2.1.2
Parent bin: Cell cycle organisation > DNA replication > preinitiation
Child terms with annotated genes: Cell cycle organisation > DNA replication > preinitiation > MCM replicative DNA helicase complex > component MCM2 (1); Cell cycle organisation > DNA replication > preinitiation > MCM replicative DNA helicase complex > component MCM3 (1); Cell cycle organisation > DNA replication > preinitiation > MCM replicative DNA helicase complex > component MCM4 (1); Cell cycle organisation > DNA replication > preinitiation > MCM replicative DNA helicase complex > component MCM5 (1); Cell cycle organisation > DNA replication > preinitiation > MCM replicative DNA helicase complex > component MCM6 (1); Cell cycle organisation > DNA replication > preinitiation > MCM replicative DNA helicase complex > component MCM7 (1); Cell cycle organisation > DNA replication > preinitiation > MCM replicative DNA helicase complex > associated component ETG1 (1); Cell cycle organisation > DNA replication > preinitiation > MCM replicative DNA helicase complex > associated component BICE1 (1)
